Organism: Eubacterium ramulus. Proteins placed by automatic annotation (unreviewed entries).

Member: galactokinase (EC 2.7.1.6). Genes: galK (LG34_08790, A0A2V1JS98)
  alpha-D-galactose + ATP = alpha-D-galactose 1-phosphate + ADP + H(+) [RHEA:13553]
Member: UDP-glucose--hexose-1-phosphate uridylyltransferase (EC 2.7.7.12). Genes: galT (LG34_08795, A0A2V1JT11)
  alpha-D-galactose 1-phosphate + UDP-alpha-D-glucose = alpha-D-glucose 1-phosphate + UDP-alpha-D-galactose [RHEA:13989]
Member: UDP-glucose 4-epimerase (EC 5.1.3.2). Genes: LG34_08800 (A0A2V1JQY2)
  UDP-alpha-D-glucose = UDP-alpha-D-galactose [RHEA:22168]

Pathway: galactose metabolism (carbohydrate metabolism) in Eubacterium ramulus.
